L-serine biosynthesis in Cupriavidus alkaliphilus

Class: Amino-acid biosynthesis. Proteins placed by automatic annotation (unreviewed entries).

Sub-pathway: L-serine from 3-phospho-D-glycerate
Step 1 of 3: phosphoglycerate dehydrogenase (EC 1.1.1.95); 2-oxoglutarate reductase (EC 1.1.1.399). Genes: FHX61_003628 (A0A7W4YRL6)
  (2R)-3-phosphoglycerate + NAD(+) = 3-phosphooxypyruvate + NADH + H(+) [RHEA:12641]
  (R)-2-hydroxyglutarate + NAD(+) = 2-oxoglutarate + NADH + H(+) [RHEA:49612]
Step 2 of 3: phosphoserine transaminase (EC 2.6.1.52). Genes: serC (FHX61_003160, A0A1C3UDL3)
  O-phospho-L-serine + 2-oxoglutarate = 3-phosphooxypyruvate + L-glutamate [RHEA:14329]
  4-(phosphooxy)-L-threonine + 2-oxoglutarate = (R)-3-hydroxy-2-oxo-4-phosphooxybutanoate + L-glutamate [RHEA:16573]
Step 3 of 3: phosphoserine phosphatase (EC 3.1.3.3). Genes: FHX61_002651 (A0A329A6X9)
  O-phospho-L-serine + H2O = L-serine + phosphate [RHEA:21208]
  O-phospho-D-serine + H2O = D-serine + phosphate [RHEA:24873]
